# Amino sugar and nucleotide sugar metabolism - Bdellovibrio sp. qaytius
KEGG pathway bdq00520
Organism: Bdellovibrio sp. qaytius (Prokaryotes > Bacteria > Bdellovibrionota > Bdellovibrio)
The steps and any description are KEGG's general ones. This genome's genes are matched to them by orthology.
Class: Metabolism > Glycan biosynthesis and metabolism

## UDP-MurNAc biosynthesis, Fru-6P => UDP-MurNAc (module M00995, complete in this genome)
1. D-Fructose 6-phosphate => D-Glucosamine 6-phosphate. L-Glutamine + D-Fructose 6-phosphate <=> L-Glutamate + D-Glucosamine 6-phosphate (R00768, EC 2.6.1.16). Catalysed by glutamine---fructose-6-phosphate transaminase (isomerizing): glmS (CIK05_14115).
2. D-Glucosamine 6-phosphate <=> alpha-D-Glucosamine 1-phosphate. alpha-D-Glucosamine 1-phosphate <=> D-Glucosamine 6-phosphate (R02060, EC 5.4.2.10). Catalysed by phosphoglucosamine mutase: CIK05_07965.
3. alpha-D-Glucosamine 1-phosphate => N-Acetyl-alpha-D-glucosamine 1-phosphate. Acetyl-CoA + alpha-D-Glucosamine 1-phosphate <=> CoA + N-Acetyl-alpha-D-glucosamine 1-phosphate (R05332, EC 2.3.1.157). Catalysed by bifunctional UDP-N-acetylglucosamine pyrophosphorylase / glucosamine-1-phosphate N-acetyltransferase: glmU (CIK05_14120).
4. N-Acetyl-alpha-D-glucosamine 1-phosphate => UDP-N-acetyl-alpha-D-glucosamine. UTP + N-Acetyl-alpha-D-glucosamine 1-phosphate <=> Diphosphate + UDP-N-acetyl-alpha-D-glucosamine (R00416, EC 2.7.7.23). Catalysed by bifunctional UDP-N-acetylglucosamine pyrophosphorylase / glucosamine-1-phosphate N-acetyltransferase: glmU.
5. UDP-N-acetyl-alpha-D-glucosamine => UDP-N-acetyl-3-(1-carboxyvinyl)-D-glucosamine. Phosphoenolpyruvate + UDP-N-acetyl-alpha-D-glucosamine <=> UDP-N-acetyl-3-(1-carboxyvinyl)-D-glucosamine + Orthophosphate (R00660, EC 2.5.1.7). Catalysed by UDP-N-acetylglucosamine 1-carboxyvinyltransferase: murA (CIK05_00440).
6. UDP-N-acetyl-3-(1-carboxyvinyl)-D-glucosamine => UDP-N-acetylmuramate. UDP-N-acetylmuramate + NAD+ <=> UDP-N-acetyl-3-(1-carboxyvinyl)-D-glucosamine + NADH + H+ (R03191, EC 1.3.1.98). Catalysed by UDP-N-acetylmuramate dehydrogenase: CIK05_03260. Alternatively: UDP-N-acetylmuramate + NADP+ <=> UDP-N-acetyl-3-(1-carboxyvinyl)-D-glucosamine + NADPH + H+ (R03192, EC 1.3.1.98). Catalysed by UDP-N-acetylmuramate dehydrogenase: CIK05_03260.

## GDP-Man biosynthesis, Fru-6P => GDP-Man (module M01000, complete in this genome)
1. D-Fructose 6-phosphate <=> D-Mannose 6-phosphate. D-Mannose 6-phosphate <=> D-Fructose 6-phosphate (R00772, EC 5.3.1.8). Catalysed by mannose-1-phosphate guanylyltransferase / mannose-6-phosphate isomerase: CIK05_07045.
2. D-Mannose 6-phosphate <=> D-Mannose 1-phosphate (R01818, EC 5.4.2.8). Catalysed by phosphomannomutase / phosphoglucomutase: CIK05_00055.
3. D-Mannose 1-phosphate <=> GDP-mannose. GTP + D-Mannose 1-phosphate <=> Diphosphate + GDP-mannose (R00885, EC 2.7.7.13). Catalysed by mannose-1-phosphate guanylyltransferase: CIK05_15200; mannose-1-phosphate guanylyltransferase / mannose-6-phosphate isomerase: CIK05_07045.

## UDP-Glc biosynthesis, Glc => UDP-Glc (module M00549, partly present)
1. alpha-D-Glucose => alpha-D-Glucose 6-phosphate. Reaction R01786 or R02189. No gene is listed for this step.
2. alpha-D-Glucose 6-phosphate <=> D-Glucose 1-phosphate. D-Glucose 1-phosphate <=> alpha-D-Glucose 6-phosphate (R00959, EC 5.4.2.2). Catalysed by phosphomannomutase / phosphoglucomutase: CIK05_00055.
3. D-Glucose 1-phosphate <=> UDP-glucose. UTP + D-Glucose 1-phosphate <=> Diphosphate + UDP-glucose (R00289, EC 2.7.7.9). Catalysed by UTP--glucose-1-phosphate uridylyltransferase: CIK05_07065.

## UDP-MurNAc biosynthesis, anhMurNAc => UDP-MurNAc (module M00996, partly present)
1. 1,6-Anhydro-N-acetyl-beta-muramate => N-Acetylmuramic acid 6-phosphate. ATP + 1,6-Anhydro-N-acetyl-beta-muramate + H2O <=> ADP + N-Acetylmuramic acid 6-phosphate (R12755, EC 2.7.1.170). Catalysed by anhydro-N-acetylmuramic acid kinase: CIK05_15205.
2. N-Acetylmuramic acid 6-phosphate => N-Acetylmuramate. Reaction R11785. No gene is listed for this step.
3. N-Acetylmuramate => N-Acetylmuramic acid alpha-1-phosphate. N-Acetylmuramate + ATP <=> N-Acetylmuramic acid alpha-1-phosphate + ADP (R11024, EC 2.7.1.221). Catalysed by N-acetylmuramate 1-kinase: CIK05_15195.
4. N-Acetylmuramic acid alpha-1-phosphate => UDP-N-acetylmuramate. Reaction R11025. No gene is listed for this step.

## Further reactions
- UDP-glucose <=> UDP-alpha-D-galactose (R00291, EC 5.1.3.2). Catalysed by UDP-glucose 4-epimerase: galE (CIK05_05200).
- UDP-N-acetyl-alpha-D-glucosamine <=> UDP-N-acetyl-D-mannosamine (R00420, EC 5.1.3.14). Catalysed by UDP-N-acetylglucosamine 2-epimerase (non-hydrolysing): CIK05_07075, CIK05_07175.
- N-Acetyl-D-glucosamine => N-Acetyl-alpha-D-glucosamine 1-phosphate. N-Acetyl-D-glucosamine + ATP <=> N-Acetyl-alpha-D-glucosamine 1-phosphate + ADP (R08968, EC 2.7.1.162, 2.7.1.-). Catalysed by N-acetylmuramate 1-kinase: CIK05_15195.
- Chitobiose => N-Acetyl-D-glucosamine. Chitobiose + H2O <=> 2 N-Acetyl-D-glucosamine (R00022, EC 3.2.1.52). Catalysed by beta-N-acetylhexosaminidase: CIK05_15230.
- alpha-D-Glucose 6-phosphate <=> beta-D-Fructose 6-phosphate (R02740, EC 5.3.1.9). Catalysed by glucose-6-phosphate isomerase: CIK05_07080.
- alpha-D-Glucose 6-phosphate <=> D-Fructose 6-phosphate (R13199, EC 5.3.1.9). Catalysed by glucose-6-phosphate isomerase: CIK05_07080.
- D-Glucose 1-phosphate <=> CDP-glucose. CTP + D-Glucose 1-phosphate <=> Diphosphate + CDP-glucose (R00956, EC 2.7.7.33). Catalysed by glucose-1-phosphate cytidylyltransferase: rfbF (CIK05_07125).
- GDP-L-fucose <=> GDP-4-dehydro-6-deoxy-D-mannose. GDP-L-fucose + NADP+ <=> GDP-4-dehydro-6-deoxy-D-mannose + NADPH + H+ (R05692, EC 1.1.1.271). Catalysed by GDP-L-fucose synthase: CIK05_07090.

## Other genes on the map
- CIK05_12185: aminotransferase DegT [K13017; EC 2.6.1.98]
- gmd (CIK05_07085): GDP-mannose 4,6-dehydratase [K01711; EC 4.2.1.47]
- rfbG (CIK05_07120): CDP-glucose 4,6-dehydratase [K01709; EC 4.2.1.45]
- CIK05_07095: pyridoxamine 5-phosphate oxidase [K12452; EC 1.17.1.1]

## Modules complete in this genome
- UDP-GlcNAc biosynthesis, prokaryotes, Fru-6P => UDP-GlcNAc (M00909)
- UDP-MurNAc biosynthesis, Fru-6P => UDP-MurNAc (M00995)
- GDP-Man biosynthesis, Fru-6P => GDP-Man (M01000)
